Tetrahydrofolate biosynthesis in Pigmentiphaga litoralis

Class: Cofactor biosynthesis. Proteins placed by automatic annotation (unreviewed entries).

Sub-pathway: 2-amino-4-hydroxy-6-hydroxymethyl-7,8-dihydropteridine diphosphate from 7,8-dihydroneopterin triphosphate
Step 3 of 4: dihydroneopterin aldolase (EC 4.1.2.25). Genes: FHW18_000834 (A0A7Y9IS50)
  7,8-dihydroneopterin = 6-hydroxymethyl-7,8-dihydropterin + glycolaldehyde [RHEA:10540]

Sub-pathway: 7,8-dihydrofolate from 2-amino-4-hydroxy-6-hydroxymethyl-7,8-dihydropteridine diphosphate and 4-aminobenzoate
Step 1 of 2: dihydropteroate synthase (EC 2.5.1.15). Genes: FHW18_005220 (A0A7Y9IZA2)
  (7,8-dihydropterin-6-yl)methyl diphosphate + 4-aminobenzoate = 7,8-dihydropteroate + diphosphate [RHEA:19949]
Step 2 of 2: tetrahydrofolate synthase (EC 6.3.2.17); dihydrofolate synthase (EC 6.3.2.12). Genes: FHW18_002871 (A0A7Y9IV13)
  (6S)-5,6,7,8-tetrahydrofolyl-(gamma-L-Glu)(n) + L-glutamate + ATP = (6S)-5,6,7,8-tetrahydrofolyl-(gamma-L-Glu)(n+1) + ADP + phosphate + H(+) [RHEA:10580]
  7,8-dihydropteroate + L-glutamate + ATP = 7,8-dihydrofolate + ADP + phosphate + H(+) [RHEA:23584]
  10-formyltetrahydrofolyl-(gamma-L-Glu)(n) + L-glutamate + ATP = 10-formyltetrahydrofolyl-(gamma-L-Glu)(n+1) + ADP + phosphate + H(+) [RHEA:51904]
  (6R)-5,10-methylenetetrahydrofolyl-(gamma-L-Glu)(n) + L-glutamate + ATP = (6R)-5,10-methylenetetrahydrofolyl-(gamma-L-Glu)(n+1) + ADP + phosphate + H(+) [RHEA:51912]

Sub-pathway: 5,6,7,8-tetrahydrofolate from 7,8-dihydrofolate
Step 1 of 1: dihydrofolate reductase (EC 1.5.1.3). Genes: FHW18_001551 (A0A7Y9ISJ4)
  (6S)-5,6,7,8-tetrahydrofolate + NADP(+) = 7,8-dihydrofolate + NADPH + H(+) [RHEA:15009]

Not placed at a step:
Other members. Genes: FHW18_002044 (A0A7Y9ITN6)
